Pentose phosphate pathway in Enhydrobacter aerosaccus ATCC 27094
Subsystem of AGORA2 Enhydrobacter aerosaccus ATCC 27094, a genome-scale metabolic model of Enhydrobacter aerosaccus ATCC 27094, version 2.01. It holds 24 reactions and 28 genes.

1. Deoxyribokinase, EC 2.7.1.15
   ATP + 2-deoxy-D-ribose => 2-deoxy-D-ribose 5-phosphate(2-) + ADP + proton  (cytosol)
   Genes: Enhydrobacter_aerosaccus_ATCC_27094__.RAST.CDS.4921
   Rhea 30874; KEGG R02750; MetaNetX MNXR97781

2. 2-dehydro-3-deoxy-D-gluconate-6-phosphate, EC 4.1.2.14
   2-Dehydro-3-deoxy-D-gluconate 6-phosphate <=> Glyceraldehyde 3-phosphate + Pyruvate  (cytosol)
   Genes: Enhydrobacter_aerosaccus_ATCC_27094__.RAST.CDS.4962 and Enhydrobacter_aerosaccus_ATCC_27094__.RAST.CDS.4962
   MetaNetX MNXR55318

3. Transaldolase, EC 2.2.1.2
   Glyceraldehyde 3-phosphate + Sedoheptulose 7-phosphate <=> D-Erythrose 4-phosphate + D-Fructose 6-phosphate  (cytosol)
   Genes: Enhydrobacter_aerosaccus_ATCC_27094__.RAST.CDS.2411
   KEGG R01827; MetaNetX MNXR104715

4. Sedoheptulose 1,7-bisphosphate D-glyceraldehyde-3-phosphate-lyase, EC 4.1.2.13
   Sedoheptulose 1,7-bisphosphate <=> Dihydroxyacetone phosphate + D-Erythrose 4-phosphate  (cytosol)
   Genes: Enhydrobacter_aerosaccus_ATCC_27094__.RAST.CDS.4271
   MetaNetX MNXR2186

5. Transketolase, EC 2.2.1.1
   D-Erythrose 4-phosphate + D-xylulose 5-phosphate(2-) <=> D-Fructose 6-phosphate + Glyceraldehyde 3-phosphate  (cytosol)
   Genes: Enhydrobacter_aerosaccus_ATCC_27094__.RAST.CDS.3280 or Enhydrobacter_aerosaccus_ATCC_27094__.RAST.CDS.4289
   KEGG R01830; MetaNetX MNXR104869

6. Transketolase, EC 2.2.1.1
   alpha-D-Ribose 5-phosphate + D-xylulose 5-phosphate(2-) <=> Glyceraldehyde 3-phosphate + Sedoheptulose 7-phosphate  (cytosol)
   Genes: Enhydrobacter_aerosaccus_ATCC_27094__.RAST.CDS.3280 or Enhydrobacter_aerosaccus_ATCC_27094__.RAST.CDS.4289
   MetaNetX MNXR104868

7. ATPSedoheptulose 7-phosphate 1-phosphotransferase, EC 2.7.1.11
   ATP + Sedoheptulose 7-phosphate => ADP + proton + Sedoheptulose 1,7-bisphosphate  (cytosol)
   Genes: Enhydrobacter_aerosaccus_ATCC_27094__.RAST.CDS.5546
   MetaNetX MNXR4174

8. beta-D-Glucose-6-phosphateNADP+ 1-oxoreductase, EC 1.1.1.49
   beta-D-glucose 6-phosphate + Nicotinamide adenine dinucleotide phosphate <=> 6-phospho-D-glucono-1,5-lactone + proton + Nicotinamide adenine dinucleotide phosphate - reduced  (cytosol)
   Genes: Enhydrobacter_aerosaccus_ATCC_27094__.RAST.CDS.3282
   MetaNetX MNXR2456

9. Glucose 6-Phosphate Dehydrogenase, EC 1.1.1.363, 1.1.1.49
   D-Glucose 6-phosphate + Nicotinamide adenine dinucleotide phosphate <=> 6-phospho-D-glucono-1,5-lactone + proton + Nicotinamide adenine dinucleotide phosphate - reduced  (cytosol)
   Genes: Enhydrobacter_aerosaccus_ATCC_27094__.RAST.CDS.3282
   Rhea 15844; KEGG R00835; MetaNetX MNXR99907

10. 6-Phosphogluconolactonase, EC 3.1.1.31
   6-phospho-D-glucono-1,5-lactone + Water => 6-Phospho-D-gluconate + proton  (cytosol)
   Genes: Enhydrobacter_aerosaccus_ATCC_27094__.RAST.CDS.3285 or Enhydrobacter_aerosaccus_ATCC_27094__.RAST.CDS.5035
   Rhea 12559; KEGG R02035; MetaNetX MNXR102539

11. Phosphogluconate Dehydrogenase, EC 1.1.1.351, 1.1.1.44
   6-Phospho-D-gluconate + Nicotinamide adenine dinucleotide phosphate => Carbon dioxide + Nicotinamide adenine dinucleotide phosphate - reduced + D-ribulose 5-phosphate(2-)  (cytosol)
   Genes: Enhydrobacter_aerosaccus_ATCC_27094__.RAST.CDS.3281 or Enhydrobacter_aerosaccus_ATCC_27094__.RAST.CDS.2621
   Rhea 10119; KEGG R01528; MetaNetX MNXR100389

12. Ribulose 5-Phosphate 3-Epimerase, EC 5.1.3.1
   D-ribulose 5-phosphate(2-) <=> D-xylulose 5-phosphate(2-)  (cytosol)
   Genes: Enhydrobacter_aerosaccus_ATCC_27094__.RAST.CDS.347 or Enhydrobacter_aerosaccus_ATCC_27094__.RAST.CDS.3284
   KEGG R01529; MetaNetX MNXR104083

13. D-Xylulose 5-phosphate D-glyceraldehyde-3-phosphate-lyase, EC 4.1.2.22
   hydrogenphosphate + D-xylulose 5-phosphate(2-) => Acetyl phosphate + Glyceraldehyde 3-phosphate + Water  (cytosol)
   Genes: Enhydrobacter_aerosaccus_ATCC_27094__.RAST.CDS.1142
   MetaNetX MNXR79509

14. Ribose-5-Phosphate Isomerase, EC 5.3.1.6
   alpha-D-Ribose 5-phosphate <=> D-ribulose 5-phosphate(2-)  (cytosol)
   Genes: Enhydrobacter_aerosaccus_ATCC_27094__.RAST.CDS.3286 or (Enhydrobacter_aerosaccus_ATCC_27094__.RAST.CDS.5059 or Enhydrobacter_aerosaccus_ATCC_27094__.RAST.CDS.2680)
   MetaNetX MNXR104084

15. phosphogluconate dehydrogenase, NAD-dependent
   6-Phospho-D-gluconate + Nicotinamide adenine dinucleotide => Carbon dioxide + Nicotinamide adenine dinucleotide - reduced + D-ribulose 5-phosphate(2-)  (cytosol)
   Genes: Enhydrobacter_aerosaccus_ATCC_27094__.RAST.CDS.3281 or Enhydrobacter_aerosaccus_ATCC_27094__.RAST.CDS.2621
   MetaNetX MNXR22552

16. Glucose dehydrogenase (ubiquinone-8 as acceptor), periplasmatic
   D-glucose [periplasm] + Water [periplasm] + Ubiquinone-8 [cytosol] => D-gluconate [periplasm] + proton [periplasm] + Ubiquinol-8 [cytosol]

17. beta-D-Glucose:NAD+ 1-oxoreductase, EC 1.1.1.47
   beta D-glucose + Nicotinamide adenine dinucleotide <=> Gluconolactone + proton + Nicotinamide adenine dinucleotide - reduced  (cytosol)
   Genes: Enhydrobacter_aerosaccus_ATCC_27094__.RAST.CDS.4656
   MetaNetX MNXR14840

18. D-Glucono-1,5-lactone lactonohydrolase, EC 3.1.1.17
   Gluconolactone + Water <=> D-gluconate + proton  (cytosol)
   Genes: Enhydrobacter_aerosaccus_ATCC_27094__.RAST.CDS.2267 or Enhydrobacter_aerosaccus_ATCC_27094__.RAST.CDS.310 or Enhydrobacter_aerosaccus_ATCC_27094__.RAST.CDS.5635 or Enhydrobacter_aerosaccus_ATCC_27094__.RAST.CDS.6687 or Enhydrobacter_aerosaccus_ATCC_27094__.RAST.CDS.2363
   MetaNetX MNXR5689

19. gluconokinase, EC 2.7.1.12
   ATP + D-gluconate => 6-Phospho-D-gluconate + ADP + proton  (cytosol)
   Genes: Enhydrobacter_aerosaccus_ATCC_27094__.RAST.CDS.6268
   Rhea 19436; KEGG R01737; MetaNetX MNXR100390

20. beta-D-Glucose:NADP+ 1-oxoreductase, EC 1.1.1.47
   beta D-glucose + Nicotinamide adenine dinucleotide phosphate <=> Gluconolactone + proton + Nicotinamide adenine dinucleotide phosphate - reduced  (cytosol)
   Genes: Enhydrobacter_aerosaccus_ATCC_27094__.RAST.CDS.4656
   MetaNetX MNXR6068

21. Ribokinase, EC 2.7.1.15
   ATP + D-ribose => ADP + proton + alpha-D-Ribose 5-phosphate  (cytosol)
   Genes: Enhydrobacter_aerosaccus_ATCC_27094__.RAST.CDS.4921
   MetaNetX MNXR103431

22. Phosphoribosylpyrophosphate Synthetase, EC 2.7.6.1
   ATP + alpha-D-Ribose 5-phosphate <=> AMP + proton + 5-Phospho-alpha-D-ribose 1-diphosphate  (cytosol)
   Genes: Enhydrobacter_aerosaccus_ATCC_27094__.RAST.CDS.6645 or Enhydrobacter_aerosaccus_ATCC_27094__.RAST.CDS.2792 or Enhydrobacter_aerosaccus_ATCC_27094__.RAST.CDS.443
   MetaNetX MNXR103215

23. L-ribulokinase (L-ribulose), EC 2.7.1.16
   ATP + L-Ribulose => ADP + proton + L-Ribulose 5-phosphate  (cytosol)
   MetaNetX MNXR5448

24. Xylulokinase, EC 2.7.1.17
   ATP + D-xylulose => ADP + proton + D-xylulose 5-phosphate(2-)  (cytosol)
   KEGG R01639; MetaNetX MNXR105255

Genes: Enhydrobacter_aerosaccus_ATCC_27094__.RAST.CDS.4921, Enhydrobacter_aerosaccus_ATCC_27094__.RAST.CDS.4962, Enhydrobacter_aerosaccus_ATCC_27094__.RAST.CDS.4271, Enhydrobacter_aerosaccus_ATCC_27094__.RAST.CDS.2267, Enhydrobacter_aerosaccus_ATCC_27094__.RAST.CDS.310, Enhydrobacter_aerosaccus_ATCC_27094__.RAST.CDS.5635, Enhydrobacter_aerosaccus_ATCC_27094__.RAST.CDS.6687, Enhydrobacter_aerosaccus_ATCC_27094__.RAST.CDS.2363, Enhydrobacter_aerosaccus_ATCC_27094__.RAST.CDS.3282, Enhydrobacter_aerosaccus_ATCC_27094__.RAST.CDS.3281, Enhydrobacter_aerosaccus_ATCC_27094__.RAST.CDS.2621, Enhydrobacter_aerosaccus_ATCC_27094__.RAST.CDS.6268, Enhydrobacter_aerosaccus_ATCC_27094__.RAST.CDS.4656, Enhydrobacter_aerosaccus_ATCC_27094__.RAST.CDS.5546, Enhydrobacter_aerosaccus_ATCC_27094__.RAST.CDS.3285, Enhydrobacter_aerosaccus_ATCC_27094__.RAST.CDS.5035, Enhydrobacter_aerosaccus_ATCC_27094__.RAST.CDS.6645, Enhydrobacter_aerosaccus_ATCC_27094__.RAST.CDS.2792, Enhydrobacter_aerosaccus_ATCC_27094__.RAST.CDS.443, Enhydrobacter_aerosaccus_ATCC_27094__.RAST.CDS.347, Enhydrobacter_aerosaccus_ATCC_27094__.RAST.CDS.3284, Enhydrobacter_aerosaccus_ATCC_27094__.RAST.CDS.3286, Enhydrobacter_aerosaccus_ATCC_27094__.RAST.CDS.5059, Enhydrobacter_aerosaccus_ATCC_27094__.RAST.CDS.2680, Enhydrobacter_aerosaccus_ATCC_27094__.RAST.CDS.2411, Enhydrobacter_aerosaccus_ATCC_27094__.RAST.CDS.3280, Enhydrobacter_aerosaccus_ATCC_27094__.RAST.CDS.4289, Enhydrobacter_aerosaccus_ATCC_27094__.RAST.CDS.1142